Homologous recombination - Eurypyga helias (sunbittern)
KEGG pathway ehs03440
Organism: Eurypyga helias (sunbittern) (Eukaryotes > Animals > Birds > other Neoaves)
Derived from the reference map by orthology, which does not show that the pathway is active here.
Class: Genetic Information Processing > Replication and repair

## Interactions and regulation (reference wiring, genes placed by orthology)
RAD50 binds MRE11 and RBBP8.
RAD50 is linked to 104510866 [NBN] (relation type not given).
RBBP8 binds MRE11.
BRCA1 binds BRIP1, BARD1, RBBP8, PALB2 and ABRAXAS1.
BRCA1 is linked to BRCA2 and SEM1 (relation type not given).
BRIP1 binds TOPBP1.
BRCA2 binds SEM1.
PALB2 binds BRCA2.
SYCP3 inhibits BRCA2.

## Genes
SSBP1 (104504437): single-stranded DNA-binding protein, mitochondrial [K03111]
RAD50 (104506346): DNA repair protein RAD50 [K10866; EC 3.6.-.-]
MRE11 (104514893): double-strand break repair protein MRE11A [K10865]
104510866: nibrin-like [K10867]
BRCA1 (104513407): LOW QUALITY PROTEIN: breast cancer type 1 susceptibility protein [K10605; EC 2.3.2.27]
BARD1 (104506317): LOW QUALITY PROTEIN: BRCA1-associated RING domain protein 1 [K10683]
RBBP8 (104512936): DNA endonuclease RBBP8 [K20773; EC 3.1.-.-]
BRIP1 (104502531): Fanconi anemia group J protein [K15362; EC 5.6.2.3]
TOPBP1 (104505357): LOW QUALITY PROTEIN: DNA topoisomerase 2-binding protein 1 [K10728]
ABRAXAS1 (104502863): BRCA1-A complex subunit Abraxas [K20774]
UIMC1 (104505498): BRCA1-A complex subunit RAP80 [K20775]
BABAM2 (104512681): BRCA1-A complex subunit BRE [K12173]
BRCC3 (104504204): lys-63-specific deubiquitinase BRCC36 [K11864; EC 3.4.19.-]
PALB2 (104504009): partner and localizer of BRCA2 [K10897]
BRCA2 (104502866): breast cancer type 2 susceptibility protein [K08775]
SEM1 (104512922): 26S proteasome complex subunit DSS1 [K10881]
SYCP3 (104513220): synaptonemal complex protein 3 [K19528]
RPA1 (104503448): replication protein [K07466]
RPA3 (104509468): replication protein [K10740]
RAD51 (104503446): DNA repair protein RAD51 homolog 1 isoform X1 [K04482]
RAD51C (104510083): DNA repair protein RAD51 homolog 3 [K10870]
RAD51D (104505657): DNA repair protein RAD51 homolog 4 [K10871]
XRCC2 (104506670): DNA repair protein XRCC2 [K10879]
XRCC3 (104503320): DNA repair protein XRCC3 [K10880]
RAD54L (104507707): DNA repair and recombination protein RAD54-like [K10875; EC 5.6.2.-]
RAD54B (104516454): DNA repair and recombination protein RAD54B [K10877; EC 5.6.2.-]
POLD3 (104510869): DNA polymerase delta subunit 3 [K03504]
TOP3A (104503180): DNA topoisomerase 3-alpha [K03165; EC 5.6.2.1]
TOP3B (104503380): DNA topoisomerase 3-beta-1 [K03165; EC 5.6.2.1]
EME1 (104510147): crossover junction endonuclease EME1 [K10882; EC 3.1.22.-]
